1841481 (GEMsforTrophicLevels): Pentose phosphate pathway
Organism: Seriola lalandi dorsalis
31 reactions and 43 genes.

1. HMR_4351, EC 5.3.1.6
   ribose-5-phosphate ⇌ ribulose-5-phosphate  (endoplasmic reticulum)
   Genes: rpia
   Evidence: PMID 14690456, 14988808, 15234337, 2843500

2. HMR_4354, EC 5.4.2.2, 5.4.2.7
   ribose-1-phosphate ⇌ ribose-5-phosphate  (cytosol)
   Genes: pgm2 or LOC111670518
   Evidence: PMID 14953458, 3023765, 5769188, 8050998

3. HMR_4052, EC 2.7.6.1
   ATP + ribose-5-phosphate → AMP + H+ + PRPP  (cytosol)
   Genes: ENSSLDG00000000050 or LOC111665346 or prps1b
   Evidence: PMID 11101685, 7572345

4. HMR_4350, EC 2.7.1.15
   ADP + H+ + ribose-5-phosphate ⇌ ATP + ribose  (cytosol)
   Genes: rbks or babam2
   Evidence: PMID 13295274, 17618002

5. HMR_4841, EC 1.2.1.5
   H+ + NADH + ribose ⇌ NAD+ + ribitol  (cytosol)
   Genes: ENSSLDG00000007344 or LOC111665465 or aldh3b1 or aldh3a2b or aldh9a1b or aldh1a3 or aldh3b4
   Evidence: PMID 15234337

6. HMR_4352, EC 5.3.1.6
   ribose-5-phosphate ⇌ ribulose-5-phosphate  (cytosol)
   Genes: rpia
   Evidence: PMID 14690456, 14988808, 15234337, 2843500

7. HMR_4477, EC 5.1.3.1
   D-xylulose-5-phosphate ⇌ ribulose-5-phosphate  (cytosol)
   Genes: rpe
   Evidence: PMID 15234337, 234468, 2843500

8. Ribulose 5-Phosphate 3-Epimerase (RPEc), EC 5.1.3.1
   2 ribulose-5-phosphate ⇌ 2 D-xylulose-5-phosphate  (cytosol)
   Genes: rpe
   Evidence: PMID 4382012, 13575411

9. HMR_4404, EC 2.2.1.1
   D-xylulose-5-phosphate + erythrose-4-phosphate ⇌ fructose-6-phosphate + GAP  (cytosol)
   Genes: tktb or ENSSLDG00000013099 or LOC111670578 or LOC111660854
   Evidence: PMID 234468, 2495942, 2843500, 3089282, 5141430, 7115375, 7154948, 9924800

10. HMR_4565, EC 2.2.1.2
   GAP + sedoheptulose-7-phosphate ⇌ erythrose-4-phosphate + fructose-6-phosphate  (cytosol)
   Genes: taldo1
   Evidence: PMID 8549825

11. HMR_4398, EC 4.1.2.4
   2-deoxy-D-ribose-5-phosphate ⇌ acetaldehyde + GAP  (cytosol)
   Genes: dera
   Evidence: PMID 4989681, 9226884

12. HMR_4501, EC 2.2.1.1
   D-xylulose-5-phosphate + ribose-5-phosphate ⇌ GAP + sedoheptulose-7-phosphate  (cytosol)
   Genes: tktb or ENSSLDG00000013099 or LOC111670578 or LOC111660854
   Evidence: PMID 13385248, 2495942

13. HMR_4567, EC 2.7.1.11
   ADP + H+ + sedoheptulose-1,7-bisphosphate ⇌ ATP + sedoheptulose-7-phosphate  (cytosol)
   Genes: pfkmb or pfkma or ENSSLDG00000005750 or LOC111651233 or pfkpa or LOC111669756 or ENSSLDG00000010837 or ENSSLDG00000010865 or ENSSLDG00000010892
   Evidence: PMID 4084320, 4272358

14. HMR_4568, EC 2.7.1.11
   H+ + sedoheptulose-1,7-bisphosphate + UDP ⇌ sedoheptulose-7-phosphate + UTP  (cytosol)
   Genes: pfkmb or pfkma or ENSSLDG00000005750 or LOC111651233 or pfkpa or LOC111669756 or ENSSLDG00000010837 or ENSSLDG00000010865 or ENSSLDG00000010892
   Evidence: PMID 11945275

15. HMR_9799, EC 2.7.1.14
   ATP + sedoheptulose ⇌ ADP + H+ + sedoheptulose-7-phosphate  (cytosol)
   Genes: shpk

16. HMR_9800, EC 2.7.1.3
   ATP + sedoheptulose ⇌ ADP + H+ + sedoheptulose-1-phosphate  (cytosol)
   Genes: khk or LOC111651888

17. HMR_4710, EC 5.4.2.7
   2-deoxy-D-ribose-1-phosphate ⇌ 2-deoxy-D-ribose-5-phosphate  (cytosol)
   Genes: pgm2
   Evidence: PMID 3023765

18. HMR_8074, EC 2.7.1.15
   ATP + deoxyribose → 2-deoxy-D-ribose-5-phosphate + ADP + H+  (cytosol)
   Genes: rbks or babam2

19. L-Arabinitol 4-Dehydrogenase (ABTD1), EC 3.1.1.4
   NAD+ + D-Arabitol ⇌ H+ + L-xylulose + NADH  (cytosol)
   Evidence: PMID 16435225

20. Hydrolysis of Glycylphenylalanine (GLYPHEHYc), EC 3.4.11.2, 3.4.13
   H2O + Glycyl-Phenylalanine ⇌ glycine + phenylalanine  (cytosol)

21. HMR_4304, EC 1.1.1.49
   glucose-6-phosphate + NADP+ → glucono-1,5-lactone-6-phosphate + H+ + NADPH  (endoplasmic reticulum)
   Genes: LOC111670742 or g6pd
   Evidence: PMID 15774558, 16756494, 2753047, 4169027

22. HMR_4623, EC 3.1.1.31
   glucono-1,5-lactone-6-phosphate + H2O → 6-phospho-D-gluconate + H+  (endoplasmic reticulum)
   Genes: h6pd or pgls
   Evidence: PMID 3858849, 3932573, 6852020, 971315

23. HMR_4473, EC 1.1.1.44
   6-phospho-D-gluconate + NADP+ → CO2 + NADPH + ribulose-5-phosphate  (endoplasmic reticulum)
   Genes: pgd
   Evidence: PMID 12398160, 1504088, 15558954, 16756494, 2753047, 3943305, 6212636, 7194116, 7225115, 7623792

24. HMR_8653, EC 3.1.1.31
   glucono-1,5-lactone-6-phosphate + H+ + NADH ⇌ glucose-6-phosphate + NAD+  (endoplasmic reticulum)
   Genes: h6pd or pgls

25. HMR_4306, EC 1.1.1.49
   glucono-1,5-lactone-6-phosphate + H+ + NADPH ⇌ glucose-6-phosphate + NADP+  (cytosol)
   Genes: LOC111670742 or g6pd
   Evidence: PMID 15774558, 16756494, 2753047, 4169027

26. Glucose 6-Phosphate Dehydrogenase (G6PDH2c)
   3 glucose-6-phosphate + 3 NADP+ → 3 glucono-1,5-lactone-6-phosphate + 3 H+ + 3 NADPH  (cytosol)
   Genes: LOC111670742 or g6pd
   Evidence: PMID 4382012, 13575411

27. HMR_4625, EC 3.1.1.31
   glucono-1,5-lactone-6-phosphate + H2O → 6-phospho-D-gluconate + H+  (cytosol)
   Genes: h6pd or pgls
   Evidence: PMID 3858849, 3932573, 6852020, 971315

28. HMR_4474, EC 1.1.1.44
   6-phospho-D-gluconate + NADP+ → CO2 + NADPH + ribulose-5-phosphate  (cytosol)
   Genes: pgd
   Evidence: PMID 12398160, 1504088, 15558954, 16756494, 2753047, 3943305, 6212636, 7194116, 7225115, 7623792

29. HMR_4476, EC 2.3.1.57
   6-phospho-D-gluconate + ADP + H+ ⇌ ATP + D-gluconic acid  (cytosol)
   Genes: sat2a.1 or LOC111647294 or sat2b or LOC111666257
   Evidence: PMID 10978316

30. Phosphogluconate Dehydrogenase (GNDc), EC 1.1.1.44
   3 6-phospho-D-gluconate + 3 NADP+ → 3 CO2 + 3 NADPH + 3 ribulose-5-phosphate  (cytosol)
   Genes: pgd
   Evidence: PMID 4382012, 13575411

31. 6-Phosphogluconolactonase (PGLc), EC 3.1.1.31
   3 glucono-1,5-lactone-6-phosphate + 3 H2O → 3 6-phospho-D-gluconate + 3 H+  (cytosol)
   Genes: pgls
   Evidence: PMID 4382012, 13575411